# Chloroalkane and chloroalkene degradation - Bradyrhizobium zaerense LLZ17
KEGG pathway bral00625
Organism: Bradyrhizobium zaerense LLZ17
Derived from the reference map by orthology, which does not show that the pathway is active here.
Only part of this genome's gene assignments is listed here.
Class: Metabolism > Xenobiotics biodegradation and metabolism

## Reactions
Acetylene => Ethylene. Acetylene + Reduced ferredoxin + 2 H+ + ATP + H2O <=> Ethylene + Oxidized ferredoxin + ADP + Orthophosphate (R05496, EC 1.18.6.1). Catalysed by nitrogenase molybdenum-iron protein alpha chain: nifD (AB8Z38_18375).
